# Phytohormone action > ethylene > biosynthesis > 1-aminocyclopropane-1-carboxylate (ACC) synthase

Organism: Carpinus fangiana
Source: MapMan bin assignment (PLAZA 5.0)

Genes assigned to this bin (5):
Cfa003119, Cfa003876, Cfa006784, Cfa012238, Cfa013723

Identifier: 11.5.1.1
Parent bin: Phytohormone action > ethylene > biosynthesis
